Quinolate metabolism in Monodon monoceros

Class: Secondary metabolite metabolism. Proteins placed by automatic annotation (unreviewed entries).

Member: aminocarboxymuconate-semialdehyde decarboxylase (EC 4.1.1.45). Genes: ACMSD (A0A8C6AZX2)
  (2Z,4Z)-2-amino-3-carboxymuconate 6-semialdehyde + H(+) = 2-aminomuconate 6-semialdehyde + CO2 [RHEA:16557]
